Lipoprotein biosynthesis (N-acyl transfer) in Nakamurella antarctica

Class: Protein modification. Proteins placed by automatic annotation (unreviewed entries).

Member: apolipoprotein N-acyltransferase (EC 2.3.1.269). Genes: lnt (EH165_07000, A0A3G8ZM64)
  N-terminal S-1,2-diacyl-sn-glyceryl-L-cysteinyl-[lipoprotein] + a glycerophospholipid = N-acyl-S-1,2-diacyl-sn-glyceryl-L-cysteinyl-[lipoprotein] + a 2-acyl-sn-glycero-3-phospholipid + H(+) [RHEA:48228]
